# D-Amino acid metabolism - Acinetobacter chinensis
KEGG pathway achi00470
Organism: Acinetobacter chinensis (Prokaryotes > Bacteria > other Gammaproteobacteria > Acinetobacter)
Derived from the reference map by orthology, which does not show that the pathway is active here.
Class: Metabolism > Metabolism of other amino acids

Reactions
* L-Alanine <=> D-Alanine (R00401, EC 5.1.1.1). Catalysed by alanine racemase: alr (CDG60_04490), alr (CDG60_11135).
* D-Alanine => D-Alanyl-D-alanine. ATP + 2 D-Alanine <=> ADP + Orthophosphate + D-Alanyl-D-alanine (R01150, EC 6.3.2.4). Catalysed by D-alanine-D-alanine ligase: CDG60_17385.
* D-Glutamate => UDP-N-acetylmuramoyl-L-alanyl-D-glutamate. ATP + UDP-N-acetylmuramoyl-L-alanine + D-Glutamate <=> ADP + Orthophosphate + UDP-N-acetylmuramoyl-L-alanyl-D-glutamate (R02783, EC 6.3.2.9). Catalysed by UDP-N-acetylmuramoylalanine--D-glutamate ligase: CDG60_02065.
* L-Glutamate <=> D-Glutamate (R00260, EC 5.1.1.3). Catalysed by glutamate racemase: murI (CDG60_02780).
* D-Phenylalanine => Phenylpyruvate. D-Phenylalanine + H2O + Quinone <=> Phenylpyruvate + Ammonia + Hydroquinone (R01374, EC 1.4.5.1). Catalysed by D-amino-acid dehydrogenase: CDG60_04485, CDG60_08150.
* LL-2,6-Diaminoheptanedioate <=> meso-2,6-Diaminoheptanedioate (R02735, EC 5.1.1.7). Catalysed by diaminopimelate epimerase: CDG60_06465.
* meso-2,6-Diaminoheptanedioate => L-Lysine. meso-2,6-Diaminoheptanedioate <=> L-Lysine + CO2 (R00451, EC 4.1.1.20). Catalysed by diaminopimelate decarboxylase: lysA (CDG60_06460).
